Malonyl-CoA biosynthesis in Scophthalmus maximus

Class: Lipid metabolism. Proteins placed by automatic annotation (unreviewed entries).

Other members. Genes: SMAX5B_004323 (A0A2U9B8P2), SMAX5B_016509 (A0A2U9BS93)
